Regulon: LOC105179486 targets
Species: Sesamum indicum
Database: PlantRegMap
Method: promoter motif matches that lie in conserved elements or pass the FunTFBS conservation filter

Targets with a functional binding site (FunTFBS) (5):
LOC105180236, LOC105161819, LOC105178583, LOC105168133, LOC105170404

Targets with a motif in a conserved element (11):
LOC105173914, LOC105175130, LOC105177426, LOC105175324, LOC105157439, LOC105176749, LOC105155633, LOC105157925, LOC105178616, LOC105174647, LOC105174446
